Nitrogen metabolism - Staphylococcus lugdunensis HKU09-01
KEGG pathway slg00910
Organism: Staphylococcus lugdunensis HKU09-01 (Prokaryotes > Bacteria > Bacilli > Staphylococcus)
Projected from a reference pathway through KEGG orthologs, so not all of it need apply to this organism.
Class: Metabolism > Energy metabolism

Assimilatory nitrate reduction, nitrate => ammonia (module M00531, partly present)
1) Nitrate <=> Nitrite. Nitrite + Acceptor + H2O <=> Nitrate + Reduced acceptor (R00798, EC 1.7.99.-). Catalysed by nitrate reductase / nitrite oxidoreductase, alpha subunit: SLGD_00597; nitrate reductase / nitrite oxidoreductase, beta subunit: SLGD_00598; nitrate reductase gamma subunit: SLGD_00600.
2) Nitrite => Ammonia. Ammonia + 3 NAD+ + 2 H2O <=> Nitrite + 3 NADH + 3 H+ (R00787, EC 1.7.1.4). Catalysed by nitrite reductase [NAD(P)H] small subunit: SLGD_00595; nitrite reductase [NAD(P)H] large subunit: SLGD_00594. Alternatively: Ammonia + 3 NADP+ + 2 H2O <=> Nitrite + 3 NADPH + 3 H+ (R00789, EC 1.7.1.4). Catalysed by nitrite reductase [NAD(P)H] small subunit: SLGD_00595; nitrite reductase [NAD(P)H] large subunit: SLGD_00594.

Further reactions
Nitrate => Nitrite. Nitrate + Hydroquinone <=> Nitrite + Quinone + H2O (R09497, EC 1.7.5.1). Catalysed by nitrate reductase / nitrite oxidoreductase, alpha subunit: SLGD_00597; nitrate reductase / nitrite oxidoreductase, beta subunit: SLGD_00598; nitrate reductase gamma subunit: SLGD_00600.
Ammonia => L-Glutamine. ATP + L-Glutamate + Ammonia <=> ADP + Orthophosphate + L-Glutamine (R00253, EC 6.3.1.2). Catalysed by glutamine synthetase: SLGD_01582.
L-Glutamate <=> Ammonia. L-Glutamate + NAD+ + H2O <=> 2-Oxoglutarate + Ammonia + NADH + H+ (R00243, EC 1.4.1.2). Catalysed by glutamate dehydrogenase: SLGD_01902.
L-Glutamate <=> Ammonia. L-Glutamate + NADP+ + H2O <=> 2-Oxoglutarate + Ammonia + NADPH + H+ (R00248, EC 1.4.1.13). Catalysed by glutamate synthase (NADPH) large chain: SLGD_02444; glutamate synthase (NADPH) small chain: SLGD_02443.
L-Glutamine => L-Glutamate. 2 L-Glutamate + NADP+ <=> L-Glutamine + 2-Oxoglutarate + NADPH + H+ (R00114, EC 1.4.1.13). Catalysed by glutamate synthase (NADPH) large chain: SLGD_02444; glutamate synthase (NADPH) small chain: SLGD_02443.
2-Nitropropane => Nitrite. Ethylnitronate + Oxygen + Reduced FMN <=> Acetaldehyde + Nitrite + FMN + H2O (R00025, EC 1.13.12.16). Catalysed by nitronate monooxygenase: SLGD_01952.
